# Tnfrsf9
Organism: Rattus norvegicus (translated from human by orthology)
Identifier: A0A9K3Y716

Regulation collected from pathway and interaction resources:
- A0A0U5J403 activates Tnfrsf9 [CellChatDB, CellPhoneDB, CellTalkDB, Cellinker, Cui2007, DIP, DLRP, EMBRACE, Fantom5, Guide2Pharma, HINT, HPMR, HPRD, ICELLNET, KEGG, Ramilowski2015, SPIKE, STRING, UniProt, Wang, Wojtowicz2020, connectomeDB2020, iTALK, scConnect; PMID 13130507, 8088337, 9045669, 29720398, 29720399, 30355497, 33961781, 11239407, 16596186]
- Signalling regulators without a cited paper, each activates Tnfrsf9: Il2, Il2ra, Il2rb, Il2rg [Wang]
- A0A0G2JSI8 regulates transcription of Tnfrsf9 [HTRIdb; PMID 20610535]
- A6JNT8 regulates transcription of Tnfrsf9 [PAZAR; PMID 19505939]
- Jun (Transcription factor Jun) induces transcription of Tnfrsf9 [NTNU.Curated; PMID 12706838]
- Nfkb1 induces transcription of Tnfrsf9 [TRRUST, DoRothEA confidence D; PMID 12706838]
- Rela induces transcription of Tnfrsf9 [TRRUST, DoRothEA confidence D; PMID 12706838]
- Binding partners, no direction known: A6HBU4 [HPRD, Lit-BM-17; PMID 11804328]; Tnfrsf4 [HPRD, InnateDB; PMID 15941918]; Traf1 [HINT, HPRD, InnateDB, SPIKE; PMID 15941918, 9464265, 9607925, 16713569]; Traf2 [BioGRID, Cui2007, HINT, HPRD, InnateDB, Lit-BM-17, SPIKE, Wang; PMID 23690480, 29296520, 10518213, 15941918, 9418902, 9464265, 9607925, 16713569]; Traf3 [HINT, HPRD, InnateDB; PMID 15941918, 9464265]